Organism: Triticum aestivum
Source: MapMan bin assignment (PLAZA 5.0)

Genes assigned to this bin (9):
LOC123086638 LOC123091341 LOC123096314 LOC123104303 LOC123112559 LOC123122058 LOC123151749 LOC123157184 LOC123166086

MapMan bin: Nucleotide metabolism > pyrimidines > salvage pathway > uridine/cytidine kinase (UCK)
Identifier: 6.2.2.1
Parent bin: Nucleotide metabolism > pyrimidines > salvage pathway
